MapMan bin: Protein translocation > chloroplast > thylakoid membrane SRP insertion system
Species: Aegilops tauschii
Database: MapMan bin assignment (PLAZA 5.0)
Identifier: 23.1.7
Parent bin: Protein translocation > chloroplast
Child terms with annotated genes: Protein translocation > chloroplast > thylakoid membrane SRP insertion system > TIC-to-SRP handover factor (LTD) (1); Protein translocation > chloroplast > thylakoid membrane SRP insertion system > stromal sorting factor (STIC2) (1); Protein translocation > chloroplast > thylakoid membrane SRP insertion system > SRP43-SRP54 transit complex (3); Protein translocation > chloroplast > thylakoid membrane SRP insertion system > SRP receptor protein (cpFtsY) (1); Protein translocation > chloroplast > thylakoid membrane SRP insertion system > membrane insertase (ALB3/ALB4) (2)

Protein translocation > chloroplast > thylakoid membrane SRP insertion system > TIC-to-SRP handover factor (LTD) (1):
- AET2Gv20470400

Protein translocation > chloroplast > thylakoid membrane SRP insertion system > stromal sorting factor (STIC2) (1):
AET6Gv20379000

Protein translocation > chloroplast > thylakoid membrane SRP insertion system > SRP43-SRP54 transit complex (3):
- AET4Gv20247400
- AET4Gv20772600
- AET4Gv20247800

Protein translocation > chloroplast > thylakoid membrane SRP insertion system > SRP receptor protein (cpFtsY) (1):
- AET3Gv21160900

Protein translocation > chloroplast > thylakoid membrane SRP insertion system > membrane insertase (ALB3/ALB4) (2):
- AET5Gv21179000
- AET3Gv20167000
